Organism: Gallibacterium salpingitidis. Proteins placed by automatic annotation (unreviewed entries).

Sub-pathway: KDO(2)-lipid A from CMP-3-deoxy-D-manno-octulosonate and lipid IV(A)
Step 3 of 4: Kdo2-lipid IVA acyltransferase (EC 2.3.1.241). Genes: lpxL (QS62_04270, A0A1A7NZR7)
  an alpha-Kdo-(2->4)-alpha-Kdo-(2->6)-lipid IVA + a fatty acyl-[ACP] = an alpha-Kdo-(2->4)-alpha-Kdo-(2->6)-(acyl)-lipid IVA + holo-[ACP] [RHEA:69396]
Step 4 of 4: acyl-Kdo2-lipid IVA acyltransferase (EC 2.3.1.243). Genes: lpxM (QS62_01055, A0A1A7P397)
  an alpha-Kdo-(2->4)-alpha-Kdo-(2->6)-(acyl)-lipid IVA + a fatty acyl-[ACP] = an alpha-Kdo-(2->4)-alpha-Kdo-(2->6)-lipid A + holo-[ACP] [RHEA:69400]

Not placed at a step:
Other members. Genes: acpP (QS62_06465, A0A1A7NXS3)

Pathway: KDO(2)-lipid A biosynthesis (glycolipid biosynthesis) in Gallibacterium salpingitidis.
